Carnitine biosynthesis in Aureobasidium namibiae CBS 147.97

Class: Amine and polyamine biosynthesis. Proteins placed by automatic annotation (unreviewed entries).

Member: trimethyllysine dioxygenase (EC 1.14.11.8). Genes: M436DRAFT_53718 (A0A074WL58)
  N(6),N(6),N(6)-trimethyl-L-lysine + 2-oxoglutarate + O2 = (3S)-3-hydroxy-N(6),N(6),N(6)-trimethyl-L-lysine + succinate + CO2 [RHEA:14181]
